Organism: Syntrophomonas wolfei sub wolfei Goettingen G311, genome GCF_000014725.1 (Clostridia); 6 of 11 orthologous groups of one pathway present.

- ThiC, 4-amino-2-methyl-5-hydroxymethylpyrimidine (HMP) synthase ThiC (COG0422; EC 4.1.99.17): SWOL_RS03250 (WP_011640075.1, 424 aa)
  5-amino-1-(5-phospho-beta-D-ribosyl)imidazole + S-adenosyl-L-methionine = 4-amino-2-methyl-5-(phosphooxymethyl)pyrimidine + CO + 5'-deoxyadenosine + formate + L-methionine + 3 H(+)
- ThiD, Hydroxymethylpyrimidine/phosphomethylpyrimidine kinase (COG0351; EC 2.7.1.49;EC 2.7.4.7): SWOL_RS03230 (WP_011640071.1, 290 aa)
  4-amino-5-hydroxymethyl-2-methylpyrimidine + ATP = 4-amino-2-methyl-5-(phosphooxymethyl)pyrimidine + ADP + H(+); 4-amino-2-methyl-5-(phosphooxymethyl)pyrimidine + ATP = 4-amino-2-methyl-5-(diphosphooxymethyl)pyrimidine + ADP
- ThiE, Thiamine monophosphate synthase (COG0352; EC 2.5.1.3): SWOL_RS03240 (WP_011640073.1, 209 aa)
  (1) 2-[(2R,5Z)-2-carboxy-4-methylthiazol-5(2H)-ylidene]ethyl phosphate + 4-amino-2-methyl-5-(diphosphooxymethyl)pyrimidine + 2 H(+) = thiamine phosphate + CO2 + diphosphate. (2) 2-(2-carboxy-4-methylthiazol-5-yl)ethyl phosphate + 4-amino-2-methyl-5-(diphosphooxymethyl)pyrimidine + 2 H(+) = thiamine phosphate + CO2 + diphosphate. (3) 4-methyl-5-(2-phosphooxyethyl)-thiazole + 4-amino-2-methyl-5-(diphosphooxymethyl)pyrimidine + H(+) = thiamine phosphate + diphosphate
- ThiH, 2-iminoacetate synthase ThiH (COG1060; EC 4.1.99.19): SWOL_RS05190 (WP_011640441.1, 487 aa), SWOL_RS05925 (WP_011640570.1, 359 aa), SWOL_RS05935 (WP_242649374.1, 360 aa)
  L-tyrosine + S-adenosyl-L-methionine + NADPH = 2-iminoacetate + 4-methylphenol + 5'-deoxyadenosine + L-methionine + NADP(+)
- ThiM, Hydroxyethylthiazole kinase (COG2145; EC 2.7.1.50): SWOL_RS03235 (WP_011640072.1, 266 aa)
  5-(2-hydroxyethyl)-4-methylthiazole + ATP = 4-methyl-5-(2-phosphooxyethyl)-thiazole + ADP + H(+)
- ThiN, Thiamine pyrophosphokinase (COG1564; EC 2.7.6.2): SWOL_RS10885 (WP_011641487.1, 219 aa)
  thiamine + ATP = thiamine diphosphate + AMP + H(+)
Not found in this genome: ThiS (COG2104), ThiI (COG0301), ThiG (COG2022), ThiL (COG0611), ThiR (COG1992)

Pathway or system: Thiamine biosynthesis.
